L-valine degradation in Prunus avium

Class: Amino-acid degradation. Proteins placed by automatic annotation (unreviewed entries).

Member: 3-hydroxyisobutyrate dehydrogenase (EC 1.1.1.31). Genes: LOC110758641 (A0A6P5SH13)
  3-hydroxy-2-methylpropanoate + NAD(+) = 2-methyl-3-oxopropanoate + NADH + H(+) [RHEA:17681]
